Organism: Tritonibacter litoralis. Proteins placed by automatic annotation (unreviewed entries).

Sub-pathway: L-homocysteine from S-adenosyl-L-homocysteine
Step 1 of 1: adenosylhomocysteinase (EC 3.13.2.1). Genes: ahcY (GFB49_06935, A0A843YA52)
  S-adenosyl-L-homocysteine + H2O = L-homocysteine + adenosine [RHEA:21708]

Pathway: L-homocysteine biosynthesis (amino-acid biosynthesis) in Tritonibacter litoralis.
